Organism: Hordeum vulgare

Inferred computationally, by protein orthology, from the curated rice pathway; names of forms and residue numbers follow that pathway's proteins.

Steps in order:

Step 1. GDP-mannose 4,6-dehydratase
GDP-Man [cytosol] → H2O [cytosol] + GDP-4-dehydro-6-deoxy-D-mannose [cytoplasm]
Catalyst: GDP-mannose 4,6-dehydratase [Golgi membrane], GDP-mannose 4,6-dehydratase activity (EC 4.2.1.47)
Where:
  GDP-Man = GDP-alpha-D-mannose(2-)
  GDP-4-dehydro-6-deoxy-D-mannose = GDP-4-dehydro-6-deoxy-alpha-D-mannose
  GDP-mannose 4,6-dehydratase = any of LOC123399705, LOC123427818, Homologues of GDP-mannose 4,6 dehydratase 2 (LOC_OS06G04620.1), LOC123402127, LOC123407889, LOC123449003, LOC123449150, LOC123412172, LOC123399815, LOC123449002
  Homologues of GDP-mannose 4,6 dehydratase 2 (LOC_OS06G04620.1) = any of HORVU.MOREX.r3.1HG0083710, LOC123411460, HORVU.MOREX.r3.6HG0558390, LOC123407163
Followed by: step 2

Step 2. GDP-L-fucose synthase
NADPH [cytosol] + GDP-4-dehydro-6-deoxy-D-mannose [cytoplasm] → NADP+ [cytosol] + GDP-Fuc [cytosol]
Catalyst: LOC123410203 [cytosol], GDP-L-fucose synthase activity (EC 1.1.1.271)
Where:
  GDP-Fuc = GDP-L-fucose

Participating genes (14): HORVU.MOREX.r3.1HG0083710, HORVU.MOREX.r3.6HG0558390, LOC123399705, LOC123399815, LOC123402127, LOC123407163, LOC123407889, LOC123410203, LOC123411460, LOC123412172, LOC123427818, LOC123449002, LOC123449003, LOC123449150

Pathway: GDP-L-fucose biosynthesis I (from GDP-D-mannose)
Plant Reactome R-HVU-1119620

Parent pathway: Carbohydrate metabolism